Organism: Secundilactobacillus kimchicus JCM 15530. Proteins placed by automatic annotation (unreviewed entries).

Sub-pathway: L-leucine from 3-methyl-2-oxobutanoate
Step 2 of 4: 3-isopropylmalate dehydratase (EC 4.2.1.33). Genes: leuD (FC96_GL001669, A0A0R1HNX1), leuC (FC96_GL001668, A0A0R1HNY7)
  (2R,3S)-3-isopropylmalate = (2S)-2-isopropylmalate [RHEA:32287]
Step 3 of 4: 3-isopropylmalate dehydrogenase (EC 1.1.1.85). Genes: leuB (FC96_GL001667, A0A0R1HPX3)
  (2R,3S)-3-isopropylmalate + NAD(+) = 4-methyl-2-oxopentanoate + CO2 + NADH [RHEA:32271]
Step 4 of 4: branched-chain-amino-acid transaminase (EC 2.6.1.42). Genes: FC96_GL001886 (A0A0R1HNZ1)
  L-isoleucine + 2-oxoglutarate = (S)-3-methyl-2-oxopentanoate + L-glutamate [RHEA:24801]
  L-valine + 2-oxoglutarate = 3-methyl-2-oxobutanoate + L-glutamate [RHEA:24813]
  L-leucine + 2-oxoglutarate = 4-methyl-2-oxopentanoate + L-glutamate [RHEA:18321]

Pathway: L-leucine biosynthesis (amino-acid biosynthesis) in Secundilactobacillus kimchicus JCM 15530.
